# ANGPT2
Organism: Equus caballus

Receptors in cell-cell communication lists:
ITGA5: listed by ConnectomeDB2025; inferred from the human pair; PMID 16424009
ITGAV: listed by ConnectomeDB2025; inferred from the human pair; PMID 16424009
ITGB1: listed by ConnectomeDB2025; inferred from the human pair; PMID 16424009, 25635707
TEK: listed by ConnectomeDB2025; inferred from the human pair; PMID 9204896, 9723709